Organism: Phyllostachys edulis
Source: MapMan bin assignment (PLAZA 5.0)

Genes assigned to this bin (1):
- PH02Gene22549

MapMan bin: Lipid metabolism > lipid degradation > phospholipase activities > phospholipase A1 activities > phospholipase A1 (PA-PLA1)
Identifier: 5.7.2.1.2
Parent bin: Lipid metabolism > lipid degradation > phospholipase activities > phospholipase A1 activities
